Lysine biosynthesis - Spiribacter salinus
KEGG pathway ssal00300
Organism: Spiribacter salinus (Prokaryotes > Bacteria > other Gammaproteobacteria > Spiribacter)
Projected from a reference pathway through KEGG orthologs, so not all of it need apply to this organism.
Class: Metabolism > Amino acid metabolism

Lysine biosynthesis, succinyl-DAP pathway, aspartate => lysine (module M00016, complete in this genome)
(1) L-Aspartate => 4-Phospho-L-aspartate. ATP + L-Aspartate <=> ADP + 4-Phospho-L-aspartate (R00480, EC 2.7.2.4). Catalysed by aspartate kinase: SPISAL_03780.
(2) 4-Phospho-L-aspartate => L-Aspartate 4-semialdehyde. L-Aspartate 4-semialdehyde + Orthophosphate + NADP+ <=> 4-Phospho-L-aspartate + NADPH + H+ (R02291, EC 1.2.1.11). Catalysed by aspartate-semialdehyde dehydrogenase: SPISAL_06470.
(3) L-Aspartate 4-semialdehyde => (2S,4S)-4-Hydroxy-2,3,4,5-tetrahydrodipicolinate. L-Aspartate 4-semialdehyde + Pyruvate <=> (2S,4S)-4-Hydroxy-2,3,4,5-tetrahydrodipicolinate + H2O (R10147, EC 4.3.3.7). Catalysed by 4-hydroxy-tetrahydrodipicolinate synthase: SPISAL_02185.
(4) (2S,4S)-4-Hydroxy-2,3,4,5-tetrahydrodipicolinate => 2,3,4,5-Tetrahydrodipicolinate. 2,3,4,5-Tetrahydrodipicolinate + NAD+ + H2O <=> (2S,4S)-4-Hydroxy-2,3,4,5-tetrahydrodipicolinate + NADH + H+ (R04198, EC 1.17.1.8). Catalysed by 4-hydroxy-tetrahydrodipicolinate reductase: SPISAL_04535. Alternatively: 2,3,4,5-Tetrahydrodipicolinate + NADP+ + H2O <=> (2S,4S)-4-Hydroxy-2,3,4,5-tetrahydrodipicolinate + NADPH + H+ (R04199, EC 1.17.1.8). Catalysed by 4-hydroxy-tetrahydrodipicolinate reductase: SPISAL_04535.
(5) 2,3,4,5-Tetrahydrodipicolinate => N-Succinyl-2-L-amino-6-oxoheptanedioate. Succinyl-CoA + 2,3,4,5-Tetrahydrodipicolinate + H2O <=> CoA + N-Succinyl-2-L-amino-6-oxoheptanedioate (R04365, EC 2.3.1.117). Catalysed by 2,3,4,5-tetrahydropyridine-2,6-dicarboxylate N-succinyltransferase: SPISAL_04520.
(6) N-Succinyl-2-L-amino-6-oxoheptanedioate <=> N-Succinyl-LL-2,6-diaminoheptanedioate. N-Succinyl-LL-2,6-diaminoheptanedioate + 2-Oxoglutarate <=> N-Succinyl-2-L-amino-6-oxoheptanedioate + L-Glutamate (R04475, EC 2.6.1.17). Catalysed by acetylornithine/N-succinyldiaminopimelate aminotransferase: SPISAL_06590; N-succinyldiaminopimelate aminotransferase: SPISAL_04515.
(7) N-Succinyl-LL-2,6-diaminoheptanedioate => LL-2,6-Diaminoheptanedioate. N-Succinyl-LL-2,6-diaminoheptanedioate + H2O <=> Succinate + LL-2,6-Diaminoheptanedioate (R02734, EC 3.5.1.18). Catalysed by succinyl-diaminopimelate desuccinylase: SPISAL_04525.
(8) LL-2,6-Diaminoheptanedioate <=> meso-2,6-Diaminoheptanedioate (R02735, EC 5.1.1.7). Catalysed by diaminopimelate epimerase: SPISAL_00130.
(9) meso-2,6-Diaminoheptanedioate => L-Lysine. meso-2,6-Diaminoheptanedioate <=> L-Lysine + CO2 (R00451, EC 4.1.1.20). Catalysed by diaminopimelate decarboxylase: SPISAL_00135.

Further reactions
- meso-2,6-Diaminoheptanedioate => UDP-N-acetylmuramoyl-L-alanyl-gamma-D-glutamyl-meso-2,6-diaminopimelate. ATP + UDP-N-acetylmuramoyl-L-alanyl-D-glutamate + meso-2,6-Diaminoheptanedioate <=> ADP + Orthophosphate + UDP-N-acetylmuramoyl-L-alanyl-gamma-D-glutamyl-meso-2,6-diaminopimelate (R02788, EC 6.3.2.13). Catalysed by UDP-N-acetylmuramoyl-L-alanyl-D-glutamate--2,6-diaminopimelate ligase: murE (SPISAL_06855).
- UDP-N-acetylmuramoyl-L-alanyl-gamma-D-glutamyl-meso-2,6-diaminopimelate => UDP-N-acetylmuramoyl-L-alanyl-D-glutamyl-6-carboxy-L-lysyl-D-alanyl-D-alanine. ATP + UDP-N-acetylmuramoyl-L-alanyl-gamma-D-glutamyl-meso-2,6-diaminopimelate + D-Alanyl-D-alanine <=> ADP + Orthophosphate + UDP-N-acetylmuramoyl-L-alanyl-D-glutamyl-6-carboxy-L-lysyl-D-alanyl-D-alanine (R04617, EC 6.3.2.10). Catalysed by UDP-N-acetylmuramoyl-tripeptide--D-alanyl-D-alanine ligase: SPISAL_06850.
- L-Homoserine <=> L-Aspartate 4-semialdehyde. L-Homoserine + NAD+ <=> L-Aspartate 4-semialdehyde + NADH + H+ (R01773, EC 1.1.1.3). Catalysed by homoserine dehydrogenase: SPISAL_04340.
- L-Homoserine <=> L-Aspartate 4-semialdehyde. L-Homoserine + NADP+ <=> L-Aspartate 4-semialdehyde + NADPH + H+ (R01775, EC 1.1.1.3). Catalysed by homoserine dehydrogenase: SPISAL_04340.

Modules complete in this genome
- Lysine biosynthesis, succinyl-DAP pathway, aspartate => lysine (M00016)
